Fatty acid biosynthesis - Clostridium pasteurianum DSM 525 = ATCC 6013
KEGG pathway cpat00061
Organism: Clostridium pasteurianum DSM 525 = ATCC 6013 (Prokaryotes > Bacteria > Clostridia > Clostridium)
Genes are placed on KEGG's reference pathway by orthology. The organism may not use every step.
Class: Metabolism > Lipid metabolism

## Fatty acid biosynthesis, elongation (module M00083, complete in this genome)
1. Acetyl-[acyl-carrier protein] + Malonyl-[acyl-carrier protein] => Acetoacetyl-[acp]. Acetyl-[acyl-carrier protein] + Malonyl-[acyl-carrier protein] <=> Acetoacetyl-[acp] + CO2 + Acyl-carrier protein (R04355, EC 2.3.1.179). Catalysed by 3-oxoacyl-[acyl-carrier-protein] synthase II: fabF (CLPA_c39590).
2. Acetoacetyl-[acp] <=> (3R)-3-Hydroxybutanoyl-[acyl-carrier protein]. (3R)-3-Hydroxybutanoyl-[acyl-carrier protein] + NADP+ <=> Acetoacetyl-[acp] + NADPH + H+ (R04533, EC 1.1.1.100). Catalysed by 3-oxoacyl-[acyl-carrier protein] reductase: fabG1 (CLPA_c09330), fabG3 (CLPA_c26590), fabG4 (CLPA_c39600).
3. (3R)-3-Hydroxybutanoyl-[acyl-carrier protein] <=> But-2-enoyl-[acyl-carrier protein]. (3R)-3-Hydroxybutanoyl-[acyl-carrier protein] <=> But-2-enoyl-[acyl-carrier protein] + H2O (R04428, EC 4.2.1.59). Catalysed by 3-hydroxyacyl-[acyl-carrier-protein] dehydratase: fabZ (CLPA_c39570).
4. But-2-enoyl-[acyl-carrier protein] <=> Butyryl-[acp]. Butyryl-[acp] + NAD+ <=> But-2-enoyl-[acyl-carrier protein] + NADH + H+ (R04429, EC 1.3.1.9). Catalysed by enoyl-[acyl-carrier protein] reductase / trans-2-enoyl-CoA reductase (NAD+): ccel (CLPA_c16150); enoyl-[acyl-carrier protein] reductase II: CLPA_c39620.
5. Butyryl-[acp] + Malonyl-[acyl-carrier protein] => 3-Oxohexanoyl-[acp]. Butyryl-[acp] + Malonyl-[acyl-carrier protein] <=> 3-Oxohexanoyl-[acp] + CO2 + Acyl-carrier protein (R04952, EC 2.3.1.179). Catalysed by 3-oxoacyl-[acyl-carrier-protein] synthase II: fabF.
6. 3-Oxohexanoyl-[acp] <=> (3R)-3-Hydroxyhexanoyl-[acyl-carrier protein]. (3R)-3-Hydroxyhexanoyl-[acyl-carrier protein] + NADP+ <=> 3-Oxohexanoyl-[acp] + NADPH + H+ (R04953, EC 1.1.1.100). Catalysed by 3-oxoacyl-[acyl-carrier protein] reductase: fabG1, fabG3, fabG4.
7. (3R)-3-Hydroxyhexanoyl-[acyl-carrier protein] <=> trans-Hex-2-enoyl-[acp]. (3R)-3-Hydroxyhexanoyl-[acyl-carrier protein] <=> trans-Hex-2-enoyl-[acp] + H2O (R04954, EC 4.2.1.59). Catalysed by 3-hydroxyacyl-[acyl-carrier-protein] dehydratase: fabZ.
8. trans-Hex-2-enoyl-[acp] <=> Hexanoyl-[acp]. Hexanoyl-[acp] + NAD+ <=> trans-Hex-2-enoyl-[acp] + NADH + H+ (R04955, EC 1.3.1.9). Catalysed by enoyl-[acyl-carrier protein] reductase / trans-2-enoyl-CoA reductase (NAD+): ccel; enoyl-[acyl-carrier protein] reductase II: CLPA_c39620.
9. Hexanoyl-[acp] + Malonyl-[acyl-carrier protein] => 3-Oxooctanoyl-[acp]. Hexanoyl-[acp] + Malonyl-[acyl-carrier protein] <=> 3-Oxooctanoyl-[acp] + CO2 + Acyl-carrier protein (R04957, EC 2.3.1.179). Catalysed by 3-oxoacyl-[acyl-carrier-protein] synthase II: fabF.
10. 3-Oxooctanoyl-[acp] <=> (3R)-3-Hydroxyoctanoyl-[acyl-carrier protein]. (3R)-3-Hydroxyoctanoyl-[acyl-carrier protein] + NADP+ <=> 3-Oxooctanoyl-[acp] + NADPH + H+ (R04536, EC 1.1.1.100). Catalysed by 3-oxoacyl-[acyl-carrier protein] reductase: fabG1, fabG3, fabG4.
11. (3R)-3-Hydroxyoctanoyl-[acyl-carrier protein] <=> trans-Oct-2-enoyl-[acp]. (3R)-3-Hydroxyoctanoyl-[acyl-carrier protein] <=> trans-Oct-2-enoyl-[acp] + H2O (R04537, EC 4.2.1.59). Catalysed by 3-hydroxyacyl-[acyl-carrier-protein] dehydratase: fabZ.
12. trans-Oct-2-enoyl-[acp] <=> Octanoyl-[acp]. Octanoyl-[acp] + NAD+ <=> trans-Oct-2-enoyl-[acp] + NADH + H+ (R04958, EC 1.3.1.9). Catalysed by enoyl-[acyl-carrier protein] reductase / trans-2-enoyl-CoA reductase (NAD+): ccel; enoyl-[acyl-carrier protein] reductase II: CLPA_c39620.
13. Octanoyl-[acp] + Malonyl-[acyl-carrier protein] => 3-Oxodecanoyl-[acp]. Octanoyl-[acp] + Malonyl-[acyl-carrier protein] <=> 3-Oxodecanoyl-[acp] + CO2 + Acyl-carrier protein (R04960, EC 2.3.1.179). Catalysed by 3-oxoacyl-[acyl-carrier-protein] synthase II: fabF.
14. 3-Oxodecanoyl-[acp] <=> (3R)-3-Hydroxydecanoyl-[acyl-carrier protein]. (3R)-3-Hydroxydecanoyl-[acyl-carrier protein] + NADP+ <=> 3-Oxodecanoyl-[acp] + NADPH (R04534, EC 1.1.1.100). Catalysed by 3-oxoacyl-[acyl-carrier protein] reductase: fabG1, fabG3, fabG4.
15. (3R)-3-Hydroxydecanoyl-[acyl-carrier protein] <=> trans-Dec-2-enoyl-[acp]. (3R)-3-Hydroxydecanoyl-[acyl-carrier protein] <=> trans-Dec-2-enoyl-[acp] + H2O (R04535, EC 4.2.1.59). Catalysed by 3-hydroxyacyl-[acyl-carrier-protein] dehydratase: fabZ.
16. trans-Dec-2-enoyl-[acp] <=> Decanoyl-[acp]. Decanoyl-[acp] + NAD+ <=> trans-Dec-2-enoyl-[acp] + NADH + H+ (R04961, EC 1.3.1.9). Catalysed by enoyl-[acyl-carrier protein] reductase / trans-2-enoyl-CoA reductase (NAD+): ccel; enoyl-[acyl-carrier protein] reductase II: CLPA_c39620.
17. Decanoyl-[acp] + Malonyl-[acyl-carrier protein] => 3-Oxododecanoyl-[acp]. Decanoyl-[acp] + Malonyl-[acyl-carrier protein] <=> 3-Oxododecanoyl-[acp] + CO2 + Acyl-carrier protein (R04963, EC 2.3.1.179). Catalysed by 3-oxoacyl-[acyl-carrier-protein] synthase II: fabF.
18. 3-Oxododecanoyl-[acp] <=> (3R)-3-Hydroxydodecanoyl-[acyl-carrier protein]. (3R)-3-Hydroxydodecanoyl-[acyl-carrier protein] + NADP+ <=> 3-Oxododecanoyl-[acp] + NADPH + H+ (R04964, EC 1.1.1.100). Catalysed by 3-oxoacyl-[acyl-carrier protein] reductase: fabG1, fabG3, fabG4.
19. (3R)-3-Hydroxydodecanoyl-[acyl-carrier protein] <=> trans-Dodec-2-enoyl-[acp]. (3R)-3-Hydroxydodecanoyl-[acyl-carrier protein] <=> trans-Dodec-2-enoyl-[acp] + H2O (R04965, EC 4.2.1.59). Catalysed by 3-hydroxyacyl-[acyl-carrier-protein] dehydratase: fabZ.
20. trans-Dodec-2-enoyl-[acp] <=> Dodecanoyl-[acyl-carrier protein]. Dodecanoyl-[acyl-carrier protein] + NAD+ <=> trans-Dodec-2-enoyl-[acp] + NADH + H+ (R04724, EC 1.3.1.9). Catalysed by enoyl-[acyl-carrier protein] reductase / trans-2-enoyl-CoA reductase (NAD+): ccel; enoyl-[acyl-carrier protein] reductase II: CLPA_c39620.
21. Dodecanoyl-[acyl-carrier protein] + Malonyl-[acyl-carrier protein] => 3-Oxotetradecanoyl-[acp]. Dodecanoyl-[acyl-carrier protein] + Malonyl-[acyl-carrier protein] <=> 3-Oxotetradecanoyl-[acp] + CO2 + Acyl-carrier protein (R04726, EC 2.3.1.179). Catalysed by 3-oxoacyl-[acyl-carrier-protein] synthase II: fabF.
22. 3-Oxotetradecanoyl-[acp] <=> (3R)-3-Hydroxytetradecanoyl-[acyl-carrier protein]. (3R)-3-Hydroxytetradecanoyl-[acyl-carrier protein] + NADP+ <=> 3-Oxotetradecanoyl-[acp] + NADPH + H+ (R04566, EC 1.1.1.100). Catalysed by 3-oxoacyl-[acyl-carrier protein] reductase: fabG1, fabG3, fabG4.
23. (3R)-3-Hydroxytetradecanoyl-[acyl-carrier protein] <=> trans-Tetradec-2-enoyl-[acp]. (3R)-3-Hydroxytetradecanoyl-[acyl-carrier protein] <=> trans-Tetradec-2-enoyl-[acp] + H2O (R04568, EC 4.2.1.59). Catalysed by 3-hydroxyacyl-[acyl-carrier-protein] dehydratase: fabZ.
24. trans-Tetradec-2-enoyl-[acp] <=> Tetradecanoyl-[acp]. Tetradecanoyl-[acp] + NAD+ <=> trans-Tetradec-2-enoyl-[acp] + NADH + H+ (R04966, EC 1.3.1.9). Catalysed by enoyl-[acyl-carrier protein] reductase / trans-2-enoyl-CoA reductase (NAD+): ccel; enoyl-[acyl-carrier protein] reductase II: CLPA_c39620.
25. Tetradecanoyl-[acp] + Malonyl-[acyl-carrier protein] => 3-Oxohexadecanoyl-[acp]. Tetradecanoyl-[acp] + Malonyl-[acyl-carrier protein] <=> 3-Oxohexadecanoyl-[acp] + CO2 + Acyl-carrier protein (R04968, EC 2.3.1.179). Catalysed by 3-oxoacyl-[acyl-carrier-protein] synthase II: fabF.
26. 3-Oxohexadecanoyl-[acp] <=> (3R)-3-Hydroxypalmitoyl-[acyl-carrier protein]. (3R)-3-Hydroxypalmitoyl-[acyl-carrier protein] + NADP+ <=> 3-Oxohexadecanoyl-[acp] + NADPH + H+ (R04543, EC 1.1.1.100). Catalysed by 3-oxoacyl-[acyl-carrier protein] reductase: fabG1, fabG3, fabG4.
27. (3R)-3-Hydroxypalmitoyl-[acyl-carrier protein] <=> trans-Hexadec-2-enoyl-[acp]. (3R)-3-Hydroxypalmitoyl-[acyl-carrier protein] <=> trans-Hexadec-2-enoyl-[acp] + H2O (R04544, EC 4.2.1.59). Catalysed by 3-hydroxyacyl-[acyl-carrier-protein] dehydratase: fabZ.
28. trans-Hexadec-2-enoyl-[acp] <=> Hexadecanoyl-[acp]. Hexadecanoyl-[acp] + NAD+ <=> trans-Hexadec-2-enoyl-[acp] + NADH + H+ (R04969, EC 1.3.1.9). Catalysed by enoyl-[acyl-carrier protein] reductase / trans-2-enoyl-CoA reductase (NAD+): ccel; enoyl-[acyl-carrier protein] reductase II: CLPA_c39620.

## Fatty acid biosynthesis, initiation (module M00082, complete in this genome)
1. Acetyl-CoA <=> Malonyl-CoA. ATP + Acetyl-CoA + HCO3- <=> ADP + Orthophosphate + Malonyl-CoA (R00742, EC 6.4.1.2). Catalysed by acetyl-CoA carboxylase, biotin carboxylase subunit: accC1 (CLPA_c39560); acetyl-CoA carboxylase carboxyl transferase subunit alpha: accA (CLPA_c39540); acetyl-CoA carboxylase carboxyl transferase subunit beta: accD (CLPA_c39550); acetyl-CoA carboxylase biotin carboxyl carrier protein: CLPA_c39580.
2. Malonyl-CoA => Malonyl-[acyl-carrier protein]. Malonyl-CoA + Acyl-carrier protein <=> CoA + Malonyl-[acyl-carrier protein] (R01626, EC 2.3.1.39). Catalysed by [acyl-carrier-protein] S-malonyltransferase: fabD (CLPA_c39610).
3. From the substrate of step 1: Acetyl-CoA => Acetyl-[acyl-carrier protein]. Reaction R01624. No gene is listed for this step.
4. Acetyl-[acyl-carrier protein] + Malonyl-[acyl-carrier protein] => Acetoacetyl-[acp]. Reaction R04355 (fabF), as in step 1 of module M00083.
* Alternative to steps 3-4: Acetyl-CoA + Malonyl-[acyl-carrier protein] => Acetoacetyl-[acp]. Acetyl-CoA + Malonyl-[acyl-carrier protein] <=> Acetoacetyl-[acp] + CoA + CO2 (R10707, EC 2.3.1.180). Catalysed by 3-oxoacyl-[acyl-carrier-protein] synthase III: fabH (CLPA_c39630).

## Further reactions
* Acyl-[acyl-carrier protein] + Malonyl-[acyl-carrier protein] => 3-Oxoacyl-[acyl-carrier protein]. Acyl-[acyl-carrier protein] + Malonyl-[acyl-carrier protein] <=> 3-Oxoacyl-[acyl-carrier protein] + CO2 + Acyl-carrier protein (R02768, EC 2.3.1.179). Catalysed by 3-oxoacyl-[acyl-carrier-protein] synthase II: fabF.
* 3-Oxoacyl-[acyl-carrier protein] <=> (3R)-3-Hydroxyacyl-[acyl-carrier protein]. (3R)-3-Hydroxyacyl-[acyl-carrier protein] + NADP+ <=> 3-Oxoacyl-[acyl-carrier protein] + NADPH + H+ (R02767, EC 1.1.1.100). Catalysed by 3-oxoacyl-[acyl-carrier protein] reductase: fabG1, fabG3, fabG4.
* (3R)-3-Hydroxyacyl-[acyl-carrier protein] <=> trans-2,3-Dehydroacyl-[acyl-carrier protein]. (3R)-3-Hydroxyacyl-[acyl-carrier protein] <=> trans-2,3-Dehydroacyl-[acyl-carrier protein] + H2O (R10208, EC 4.2.1.59). Catalysed by 3-hydroxyacyl-[acyl-carrier-protein] dehydratase: fabZ.
* trans-2,3-Dehydroacyl-[acyl-carrier protein] <=> Acyl-[acyl-carrier protein]. Acyl-[acyl-carrier protein] + NAD+ <=> trans-2,3-Dehydroacyl-[acyl-carrier protein] + NADH + H+ (R01403, EC 1.3.1.9). Catalysed by enoyl-[acyl-carrier protein] reductase / trans-2-enoyl-CoA reductase (NAD+): ccel; enoyl-[acyl-carrier protein] reductase II: CLPA_c39620.
* Hexadecanoyl-[acp] + Malonyl-[acyl-carrier protein] => 3-Oxostearoyl-[acp]. Hexadecanoyl-[acp] + Malonyl-[acyl-carrier protein] <=> 3-Oxostearoyl-[acp] + Acyl-carrier protein + CO2 (R07762, EC 2.3.1.179). Catalysed by 3-oxoacyl-[acyl-carrier-protein] synthase II: fabF.
* 3-Oxostearoyl-[acp] <=> (3R)-3-Hydroxyoctadecanoyl-[acyl-carrier protein]. 3-Oxostearoyl-[acp] + NADPH + H+ <=> (3R)-3-Hydroxyoctadecanoyl-[acyl-carrier protein] + NADP+ (R07763, EC 1.1.1.100). Catalysed by 3-oxoacyl-[acyl-carrier protein] reductase: fabG1, fabG3, fabG4.
* (3R)-3-Hydroxyoctadecanoyl-[acyl-carrier protein] <=> (2E)-Octadecenoyl-[acp]. (3R)-3-Hydroxyoctadecanoyl-[acyl-carrier protein] <=> (2E)-Octadecenoyl-[acp] + H2O (R07764, EC 2.3.1.-, 4.2.1.-). Catalysed by 3-hydroxyacyl-[acyl-carrier-protein] dehydratase: fabZ.
* (2E)-Octadecenoyl-[acp] <=> Octadecanoyl-[acyl-carrier protein]. (2E)-Octadecenoyl-[acp] + NADH + H+ <=> Octadecanoyl-[acyl-carrier protein] + NAD+ (R07765, EC 1.3.1.9). Catalysed by enoyl-[acyl-carrier protein] reductase II: CLPA_c39620.

## Other genes on the map
* acpP (CLPA_c20780): acyl carrier protein [K02078]

## Compounds on the reference map, across all species
Acetyl-CoA; Malonyl-CoA; Palmitoyl-CoA; Acyl-[acyl-carrier protein]; Acyl-carrier protein; Hexadecanoic acid; Malonate; Long-chain fatty acid; 3-Oxoacyl-[acyl-carrier protein]; trans-2,3-Dehydroacyl-[acyl-carrier protein]; (9Z)-Octadecenoic acid; Oleoyl-[acyl-carrier protein]; Malonyl-[acyl-carrier protein]; (3R)-3-Hydroxyacyl-[acyl-carrier protein]; Octadecanoic acid; Decanoic acid; Dodecanoic acid; Long-chain acyl-CoA; Acetyl-[acyl-carrier protein]; Octadecanoyl-[acyl-carrier protein]; cis-Dec-3-enoyl-[acp]; But-2-enoyl-[acyl-carrier protein]; (3R)-3-Hydroxybutanoyl-[acyl-carrier protein]; (3R)-3-Hydroxydecanoyl-[acyl-carrier protein]; (3R)-3-Hydroxyoctanoyl-[acyl-carrier protein]; (3R)-3-Hydroxypalmitoyl-[acyl-carrier protein]; (3R)-3-Hydroxytetradecanoyl-[acyl-carrier protein]; Dodecanoyl-[acyl-carrier protein]; Acetoacetyl-[acp]; Butyryl-[acp]; 3-Oxohexanoyl-[acp]; (3R)-3-Hydroxyhexanoyl-[acyl-carrier protein]; trans-Hex-2-enoyl-[acp]; Hexanoyl-[acp]; 3-Oxooctanoyl-[acp]; trans-Oct-2-enoyl-[acp]; Octanoyl-[acp]; 3-Oxodecanoyl-[acp]; trans-Dec-2-enoyl-[acp]; Decanoyl-[acp]; 3-Oxododecanoyl-[acp]; (3R)-3-Hydroxydodecanoyl-[acyl-carrier protein]; trans-Dodec-2-enoyl-[acp]; 3-Oxotetradecanoyl-[acp]; trans-Tetradec-2-enoyl-[acp]; Tetradecanoyl-[acp]; 3-Oxohexadecanoyl-[acp]; trans-Hexadec-2-enoyl-[acp]; Hexadecanoyl-[acp]; Octanoic acid; Tetradecanoic acid; (9Z)-Hexadecenoic acid; 3-Oxostearoyl-[acp]; (3R)-3-Hydroxyoctadecanoyl-[acyl-carrier protein]; (2E)-Octadecenoyl-[acp]; Hexadecenoyl-[acyl-carrier protein]; Long-chain acyl-[acyl-carrier protein]; n-7 Unsaturated acyl-[acyl-carrier protein]

## Modules complete in this genome
* Fatty acid biosynthesis, initiation (M00082)
* Fatty acid biosynthesis, elongation (M00083)

## Related pathways
* Citrate cycle (TCA cycle); Fatty acid degradation; Mycolic acid biosynthesis; beta-Alanine metabolism; Glycerolipid metabolism; Glycerophospholipid metabolism; Pyruvate metabolism; Lipoic acid metabolism
